Lipid metabolism > glycerolipid biosynthesis > triacylglycerol > phospholipid:diacylglycerol acyltransferase activities
Musa acuminata, MapMan bin assignment (PLAZA 5.0)

Identifier: 5.2.3.2
Parent bin: Lipid metabolism > glycerolipid biosynthesis > triacylglycerol
Child terms with annotated genes: Lipid metabolism > glycerolipid biosynthesis > triacylglycerol > phospholipid:diacylglycerol acyltransferase activities > phospholipid:diacylglycerol acyltransferase (PDAT) (2)

Lipid metabolism > glycerolipid biosynthesis > triacylglycerol > phospholipid:diacylglycerol acyltransferase activities > phospholipid:diacylglycerol acyltransferase (PDAT) (2):
Ma03_g07750, Ma09_g15410
